EMBL GEMs Agrococcus casei LMG 22410: Fatty acid synthesis
Organism: Agrococcus casei LMG 22410
5 reactions and 2 genes.
The model file names no subsystems; reactions are grouped by the subsystem or pathway that their identifiers have in BiGG, VMH, KEGG or MetaCyc, so a group may be only a fragment of its pathway.

reaction | equation | compartment | EC | gene rule | PMID
FASC141ACP: Fatty acid biosynthesis (n-C14:1) | Dodecanoyl-ACP (n-C12:0ACP) + 2 H+ + Malonyl-[acyl-carrier protein] + NADPH → Acyl carrier protein + CO2 + H2O + NADP+ + Cis-tetradec-7-enoyl-[acyl-carrier protein] (n-C14:1) | cytosol | - | - | -
FASC200ACP: Fatty acid biosynthesis (n-C20:0) | 3 H+ + Malonyl-[acyl-carrier protein] + 2 NADPH + Octadecanoyl-ACP (n-C18:0ACP) → Acyl carrier protein + CO2 + H2O + 2 NADP+ + Eicosanoyl-ACP (n-C20:0) | cytosol | - | - | -
KAS13: B-ketoacyl synthetase (octadecanoate) | Acetyl-CoA + 23 H+ + 8 Malonyl-CoA + 16 NADPH → 8 CO2 + 9 CoA + 7 H2O + 16 NADP+ + Octadecanoate (n-C18:0) | cytosol | 2.3.1.41 | WP_086990508.1 and CZ674_RS06855 [WP_086991769_1] | -
KAS17: B-ketoacyl synthetase (n-C18:1) | Acetyl-CoA + 22 H+ + 8 Malonyl-CoA + 15 NADPH → 8 CO2 + 9 CoA + 7 H2O + 15 NADP+ + Octadecenoate (n-C18:1) | cytosol | - | WP_086990508.1 and CZ674_RS06855 [WP_086991769_1] | -
KAS7: B-ketoacyl synthetase (n-C16:1) | Acetyl-CoA + 19 H+ + 7 Malonyl-CoA + 13 NADPH → 7 CO2 + 8 CoA + 6 H2O + Hexadecenoate (n-C16:1) + 13 NADP+ | cytosol | - | WP_086990508.1 and CZ674_RS06855 [WP_086991769_1] | -

Genes: WP_086990508.1, CZ674_RS06855